A KEGG organism pathway
Organism: Streptomyces okerensis (Prokaryotes > Bacteria > Actinomycetota > Streptomyces)
Derived from the reference map by orthology, which does not show that the pathway is active here.
Only part of this genome's gene assignments is listed here.

## Reactions
* 3-Hydroxy-L-kynurenine => 3-Hydroxyanthranilate. 3-Hydroxy-L-kynurenine + H2O <=> 3-Hydroxyanthranilate + L-Alanine (R02668, EC 3.7.1.3). Catalysed by kynureninase: kynU (ACE1N8_18565).
* 3-Hydroxyanthranilate => Cinnavalininate. 2 3-Hydroxyanthranilate + 4 Oxygen <=> Cinnavalininate + 2 Superoxide + 2 Hydrogen peroxide + 2 H+ (R02670, EC 1.11.1.21). Catalysed by catalase-peroxidase: katG (ACE1N8_02550).
* Indole-3-acetaldehyde => Indole-3-acetate. Indole-3-acetaldehyde + NAD+ + H2O <=> Indole-3-acetate + NADH + H+ (R02678, EC 1.2.1.3). Catalysed by aldehyde dehydrogenase (NAD+): ACE1N8_07030, ACE1N8_19260.
* L-Formylkynurenine => Formylanthranilate. L-Formylkynurenine + H2O <=> Formylanthranilate + L-Alanine (R03936, EC 3.7.1.3). Catalysed by kynureninase: kynU.
* L-Kynurenine => Anthranilate. L-Kynurenine + H2O <=> Anthranilate + L-Alanine (R00987, EC 3.7.1.3). Catalysed by kynureninase: kynU.
* 2-Oxoadipate => Glutaryl-CoA. 2-Oxoadipate + CoA + NAD+ <=> Glutaryl-CoA + CO2 + NADH + H+ (R01933, EC 1.2.1.-). Catalysed by dihydrolipoyl dehydrogenase: lpdA (ACE1N8_09585).
* Glutaryl-CoA => Crotonoyl-CoA. Glutaryl-CoA + Electron-transferring flavoprotein <=> Crotonoyl-CoA + Reduced electron-transferring flavoprotein + CO2 (R02488, EC 1.3.8.6). Catalysed by glutaryl-CoA dehydrogenase: ACE1N8_07230.
* Acetoacetyl-CoA => Acetyl-CoA. 2 Acetyl-CoA <=> CoA + Acetoacetyl-CoA (R00238, EC 2.3.1.9). Catalysed by acetyl-CoA C-acetyltransferase: ACE1N8_20125.
* 5-Hydroxyindoleacetaldehyde => 5-Hydroxyindoleacetate. 5-Hydroxyindoleacetaldehyde + NAD+ + H2O <=> 5-Hydroxyindoleacetate + H+ + NADH (R04903, EC 1.2.1.3). Catalysed by aldehyde dehydrogenase (NAD+): ACE1N8_07030, ACE1N8_19260.

Name of this pathway: Tryptophan metabolism - Streptomyces okerensis
KEGG pathway soke00380
Class: Metabolism > Amino acid metabolism
